Organism: Fusarium floridanum. Proteins placed by automatic annotation (unreviewed entries).

Other members. Genes: CEP51_004544 (A0A428S104), CEP51_004293 (A0A428S288)

Pathway: oxidative phosphorylation (energy metabolism) in Fusarium floridanum.
